RNA biosynthesis > transcriptional regulation > Homeobox  transcription factor superfamily > transcription factor (WOX)
Triticum aestivum, MapMan bin assignment (PLAZA 5.0)

Identifier: 15.5.3.6
Parent bin: RNA biosynthesis > transcriptional regulation > Homeobox  transcription factor superfamily

Genes assigned to this bin (43):
LOC123042426, LOC123043646, LOC123050378, LOC123051521, LOC123057815, LOC123058448, LOC123058770, LOC123058774, LOC123058775, LOC123058797, LOC123062425, LOC123064807, LOC123065512, LOC123065911, LOC123065938, LOC123067640, LOC123071207, LOC123073956, LOC123074610, LOC123074965, LOC123074967, LOC123074968, LOC123074987, LOC123081907, LOC123083629,
LOC123086632, LOC123094858, LOC123099066, LOC123099939, LOC123106681, LOC123106891, LOC123115808, LOC123116006, LOC123124449, LOC123124630, LOC123164364, LOC123176627, LOC123181512, LOC123183120, LOC123186255, LOC123186356, LOC123187441, TraesCS3D03G0752800
